Carbohydrate-active enzymes of one genome, by CAZy family (locus or protein name [GenBank protein]).
Glycoside Hydrolases (GH) in 39 proteins; GlycosylTransferases (GT) in 58 proteins; Polysaccharide Lyases (PL) in 3 proteins; Carbohydrate Esterases (CE) in 9 proteins; Carbohydrate-Binding Modules (CBM) in 9 proteins

GH2 (1): SAMN04488553_2739 [SDS64275.1]
GH2+CBMnc (1): SAMN04488553_1447 [SDS08884.1]
GH3 (4): SAMN04488553_0659 [SDR78222.1]; SAMN04488553_2078 [SDS35976.1]; SAMN04488553_1448 [SDS08925.1]; SAMN04488553_1947 [SDS30321.1]
GH13 (4): SAMN04488553_0226 [SDR67755.1]; SAMN04488553_0218 [SDR67666.1]; SAMN04488553_0227 [SDR67764.1]; SAMN04488553_2877 [SDS69681.1]
GH15 (1): SAMN04488553_0917 [SDR87446.1]
GH16 (2): SAMN04488553_0511 [SDR73986.1]; SAMN04488553_1946 [SDS30287.1]
GH20 (1): SAMN04488553_2092 [SDS36635.1]
GH23 (1): SAMN04488553_0888 [SDR86252.1]
GH23+CBM50+CBM50 (1): SAMN04488553_2127 [SDS38154.1]
GH28 (3): SAMN04488553_2774 [SDS65678.1]; SAMN04488553_2783 [SDS66052.1]; SAMN04488553_2741 [SDS64335.1]
GH31 (1): SAMN04488553_2396 [SDS49870.1]
GH32 (1): SAMN04488553_1775 [SDS22987.1]
GH37 (1): SAMN04488553_1143 [SDR96408.1]
GH43 (1): SAMN04488553_1449 [SDS08959.1]
GH43+CBM91 (1): SAMN04488553_2777 [SDS65805.1]
GH65 (2): SAMN04488553_0225 [SDR67740.1]; SAMN04488553_2328 [SDS46993.1]
GH73+CBM50 (1): SAMN04488553_1573 [SDS14203.1]
GH97 (2): SAMN04488553_2745 [SDS64471.1]; SAMN04488553_1965 [SDS31069.1]
GH105 (1): SAMN04488553_2776 [SDS65766.1]
GH113 (1): SAMN04488553_1802 [SDS24057.1]
GH130 (1): SAMN04488553_1370 [SDS05868.1]
GH144 (2): SAMN04488553_1452 [SDS09086.1]; SAMN04488553_1451 [SDS09037.1]
GH147 (1): SAMN04488553_0216 [SDR67639.1]
GH171 (2): SAMN04488553_2083 [SDS36219.1]; SAMN04488553_2864 [SDS69162.1]
GT2 (24): SAMN04488553_1272 [SDS01744.1]; SAMN04488553_1273 [SDS01788.1]; SAMN04488553_0605 [SDR76614.1]; SAMN04488553_1255 [SDS01050.1]; SAMN04488553_0401 [SDR71285.1]; SAMN04488553_1256 [SDS01089.1]; SAMN04488553_1266 [SDS01454.1]; SAMN04488553_0068 [SDR66056.1]; SAMN04488553_1178 [SDR97847.1]; SAMN04488553_1277 [SDS01963.1]; SAMN04488553_0619 [SDR77000.1]; SAMN04488553_1061 [SDR93122.1]; SAMN04488553_0347 [SDR70056.1]; SAMN04488553_1275 [SDS01873.1]; SAMN04488553_0320 [SDR69400.1]; SAMN04488553_0639 [SDR77555.1]; SAMN04488553_0897 [SDR86640.1]; SAMN04488553_1730 [SDS21028.1]; SAMN04488553_1695 [SDS19556.1]; SAMN04488553_1798 [SDS23924.1]; SAMN04488553_2136 [SDS38528.1]; SAMN04488553_1799 [SDS23961.1]; SAMN04488553_1803 [SDS24101.1]; SAMN04488553_2497 [SDS54240.1]
GT4 (14): SAMN04488553_1251 [SDS00864.1]; SAMN04488553_0343 [SDR69945.1]; SAMN04488553_0660 [SDR78264.1]; SAMN04488553_1252 [SDS00914.1]; SAMN04488553_1257 [SDS01116.1]; SAMN04488553_1280 (fragment) [SDS02111.1]; SAMN04488553_0098 [SDR66348.1]; SAMN04488553_0341 [SDR69914.1]; SAMN04488553_1249 [SDS00769.1]; SAMN04488553_0342 [SDR69927.1]; SAMN04488553_1276 [SDS01922.1]; SAMN04488553_0097 [SDR66338.1]; SAMN04488553_1248 [SDS00729.1]; SAMN04488553_0349 [SDR70095.1]
GT5 (2): SAMN04488553_2568 [SDS57330.1]; SAMN04488553_1867 (fragment) [SDS26833.1]
GT9 (2): SAMN04488553_0101 [SDR66384.1]; SAMN04488553_2142 [SDS38780.1]
GT11 (1): SAMN04488553_1274 [SDS01831.1]
GT19 (1): SAMN04488553_2423 [SDS51024.1]
GT20 (1): SAMN04488553_0918 [SDR87487.1]
GT28 (1): SAMN04488553_2605 [SDS58929.1]
GT30 (1): SAMN04488553_1539 [SDS12852.1]
GT51 (3): SAMN04488553_0745 [SDR80897.1]; SAMN04488553_2055 [SDS35001.1]; SAMN04488553_2176 [SDS40250.1]
GT119 (2): SAMN04488553_2427 [SDS51216.1]; SAMN04488553_2604 [SDS58897.1]
GTnc (6): SAMN04488553_0729 [SDR80387.1]; SAMN04488553_0555 [SDR75260.1]; SAMN04488553_1268 [SDS01542.1]; SAMN04488553_1269 [SDS01592.1]; SAMN04488553_1270 [SDS01647.1]; SAMN04488553_2667 [SDS61520.1]
PL9 (2): SAMN04488553_2778 [SDS65840.1]; SAMN04488553_2760 [SDS65094.1]
CE4 (2): SAMN04488553_0636 [SDR77466.1]; SAMN04488553_1661 [SDS18020.1]
CE8 (2): SAMN04488553_2773 [SDS65637.1]; SAMN04488553_2780 [SDS65913.1]
CE11 (1): SAMN04488553_0571 [SDR75664.1]
CE12 (2): SAMN04488553_2748 [SDS64634.1]; SAMN04488553_2779 [SDS65872.1]
CE12+PL10 (1): SAMN04488553_2781 [SDS65951.1]
CE14 (1): SAMN04488553_1136 [SDR96178.1]
CBM48+GH13 (1): SAMN04488553_2397 [SDS49915.1]
CBM50 (1): SAMN04488553_1978 [SDS31658.1]
CBM50+CBM50+CBM50+CBM50 (1): SAMN04488553_0147 [SDR66876.1]
CBM102+CBM102+CBM102 (1): SAMN04488553_1949 [SDS30385.1]
CBM103+GH16 (1): SAMN04488553_1948 [SDS30356.1]

Name of this entry: Gramella sp. MAR_2010_147.